# Protein biosynthesis > ribosome biogenesis > large ribosomal subunit (LSU) > LSU processome > 60S ribosomal subunit cytoplasmic maturation > maturation factor (OLI2)

Organism: Phyllostachys edulis
Source: MapMan bin assignment (PLAZA 5.0)

Genes assigned to this bin (3):
- PH02Gene08154
- PH02Gene16433
- PH02Gene46088

Identifier: 17.1.2.2.3.6
Parent bin: Protein biosynthesis > ribosome biogenesis > large ribosomal subunit (LSU) > LSU processome > 60S ribosomal subunit cytoplasmic maturation
